Organism: Sorghum bicolor
Source: MapMan bin assignment (PLAZA 5.0)

Genes assigned to this bin (1):
- Sobic.003G168425

MapMan bin: Protein biosynthesis > organelle machinery > plastidial ribosome > small ribosomal subunit proteome > component psRPS18
Identifier: 17.7.2.2.18
Parent bin: Protein biosynthesis > organelle machinery > plastidial ribosome > small ribosomal subunit proteome
